GMP biosynthesis in Oceanodroma tethys

Class: Purine metabolism. Proteins placed by automatic annotation (unreviewed entries).

Sub-pathway: GMP from XMP (L-Gln route)
Step 1 of 1: GMP synthase (glutamine-hydrolyzing) (EC 6.3.5.2). Genes: Gmps (HYDTET_R00398, A0A7K9M1I3)
  XMP + L-glutamine + ATP + H2O = GMP + L-glutamate + AMP + diphosphate + 2 H(+) [RHEA:11680]
